# Glycosylphosphatidylinositol (GPI)-anchor biosynthesis - Oculina patagonica
KEGG pathway opg00563
Organism: Oculina patagonica
The steps and any description are KEGG's general ones. This genome's genes are matched to them by orthology.
Only part of this genome's gene assignments is listed here.
Class: Metabolism > Glycan biosynthesis and metabolism

[Reactions]
  (GlcNAc)1 (Ino-P)1 => (GlcN)1 (Ino-P)1. G00143 + H2O <=> G00144 + Acetate (R05917, EC 3.5.1.89). Catalysed by N-acetylglucosaminylphosphatidylinositol deacetylase: LOC144646711 (144646711).
  (GlcN)1 (Ino(acyl)-P)1 (Man)2 <=> (GlcN)1 (Ino(acyl)-P)1 (Man)2 (EtN)1 (P)1. G13128 + Phosphatidylethanolamine <=> G00148 + 1,2-Diacyl-sn-glycerol (R12351, EC 2.7.-.-). Catalysed by GPI ethanolamine phosphate transferase 1: LOC144643477 (144643477).
  (GlcN)1 (Ino(acyl)-P)1 (Man)3 (EtN)1 (P)1 => (GlcN)1 (Ino(acyl)-P)1 (Man)3 (EtN)2 (P)2. Phosphatidylethanolamine + G00149 <=> 1,2-Diacyl-sn-glycerol + G13044 (R08107, EC 2.7.-.-). Catalysed by GPI ethanolamine phosphate transferase 2/3 subunit F: LOC144635076 (144635076).
  (GlcN)1 (Ino(acyl)-P)1 (Man)3 (EtN)2 (P)2 => (GlcN)1 (Ino(acyl)-P)1 (Man)3 (EtN)3 (P)3. Phosphatidylethanolamine + G13044 <=> 1,2-Diacyl-sn-glycerol + G13152 (R12702, EC 2.7.-.-). Catalysed by GPI ethanolamine phosphate transferase 2/3 subunit F: LOC144635076.
  C22963 => C22964. C22963 + H2O <=> C22964 + Unsaturated fatty acid (R13394, EC 3.1.1.-). Catalysed by post-GPI attachment to proteins factor 3: LOC144659576 (144659576).
  (GlcN)1 (Ino(acyl)-P)1 (Man)4 (EtN)1 (P)1 + Phosphatidylethanolamine => (GlcN)1 (Ino(acyl)-P)1 (Man)4 (EtN)2 (P)2. Phosphatidylethanolamine + G00140 <=> 1,2-Diacyl-sn-glycerol + G00141 (R05923, EC 2.7.-.-). Catalysed by GPI ethanolamine phosphate transferase 2/3 subunit F: LOC144635076.
  (GlcN)1 (Ino(acyl)-P)1 (Man)4 (EtN)2 (P)2 + Phosphatidylethanolamine => (GlcN)1 (Ino(acyl)-P)1 (Man)4 (EtN)3 (P)3. Phosphatidylethanolamine + G00141 <=> 1,2-Diacyl-sn-glycerol + G00151 (R05924, EC 2.7.-.-). Catalysed by GPI ethanolamine phosphate transferase 2/3 subunit F: LOC144635076.
  C22966 => C22967. C22966 + H2O <=> C22967 + Unsaturated fatty acid (R13395, EC 3.1.1.-). Catalysed by post-GPI attachment to proteins factor 3: LOC144659576.

[Other genes on the map]
  LOC144665235 (144665235): GPI-anchor transamidase subunit K [K05290]

[Modules complete in this genome]
  GPI-anchor remodeling (M00983)
